L-methionine salvage from L-homocysteine in Minicystis rosea
Subsystem of Minicystis-rosea (paromita98/RECONSTRUCTION-OF-GENOME-SCALE-METABOLIC-MODEL), a genome-scale metabolic model of Minicystis rosea. It holds 5 reactions and 2 genes.

1. S-Adenosyl-L-methionine:L-homocysteine S-methyltransferase, EC 2.1.1.10
   S-Adenosyl-L-methionine + Homocysteine → H+ + L-Methionine + S-Adenosyl-homocysteine  (cytosol)
   Genes: NZ_CP016211_1_11687773_11685896

2. 5-Methyltetrahydrofolate:L-homocysteine S-methyltransferase, EC 2.1.1.13
   Homocysteine + 5-Methyltetrahydrofolate → L-Methionine + Tetrahydrofolate  (cytosol)
   Genes: NZ_CP016211_1_8143512_8147219

3. Trimethylaminoacetate:L-homosysteine S-methyltransferase, EC 2.1.1.5
   Homocysteine + BET → L-Methionine + Dimethylglycine  (cytosol)

4. S-methylmethionine homocysteine transmethylase, EC 2.1.1.10
   S-Methyl-L-methionine + Homocysteine → H+ + 2 L-Methionine  (cytosol)
   Genes: NZ_CP016211_1_11687773_11685896

5. 5-methyltetrahydropteroyltri-L-glutamate:L-selenohomocysteine Se-methyltransferase, EC 2.1.1.13
   5-Methyltetrahydropteroyltri-L-glutamate + Selenohomocysteine ⇌ Tetrahydropteroyltri-L-glutamate + Selenomethionine  (cytosol)
   Genes: NZ_CP016211_1_8143512_8147219

Genes: NZ_CP016211_1_11687773_11685896, NZ_CP016211_1_8143512_8147219